RNA processing > pre-mRNA splicing > spliceosome assembly and disassembly > Intron-Lariat Spliceosome (ILS) complex > helicase component Prp43
Chara braunii, MapMan bin assignment (PLAZA 5.0)

Identifier: 16.2.7.3.3
Parent bin: RNA processing > pre-mRNA splicing > spliceosome assembly and disassembly > Intron-Lariat Spliceosome (ILS) complex

Genes assigned to this bin (1):
- CBR_g10914
